Galactose metabolism in Prevotella melaninogenica D18
Subsystem of AGORA2 Prevotella melaninogenica D18, a genome-scale metabolic model of Prevotella melaninogenica D18, version 2.01. It holds 8 reactions and 15 genes.
Reactions are grouped by the subsystem they have in other AGORA2 strains.

1. 2-dehydro-3-deoxy-6-phosphogalactonate aldolase (DDPGALA), EC 4.1.2.21
   2-Dehydro-3-deoxy-D-galactonate 6-phosphate <-> Glyceraldehyde 3-phosphate + Pyruvate  (cytoplasm)
   Genes: HMPREF0660_RS02425 or WP_036885882.1
   MetaNetX MNXR55208

2. 3-Ketolactose galactohydrolase (KLGH)
   3-Ketolactose + H2O <-> 3-Keto-beta-D-galactose + beta D-glucose  (cytoplasm)
   Genes: WP_004359336.1 or WP_036886509.1 or HMPREF0660_RS07975 or HMPREF0660_RS02890 or WP_036886581.1 or HMPREF0660_RS08935 or HMPREF0660_RS11645

3. b-galactosidase (LACZ), EC 3.2.1.23
   H2O + Lactose -> D-Galactose + D-glucose  (cytoplasm)
   Genes: HMPREF0660_RS11645 or WP_036886581.1 or HMPREF0660_RS08935 or HMPREF0660_RS02890 or HMPREF0660_RS07975 or WP_004359336.1 or WP_036886509.1 or WP_036886581.1 or HMPREF0660_RS08935 or HMPREF0660_RS11645 or WP_004359336.1 or WP_036886509.1 or HMPREF0660_RS07975 or HMPREF0660_RS02890
   MetaNetX MNXR93705

4. Galactokinase (GALK), EC 2.7.1.6
   ATP + D-Galactose -> ADP + D-galactopyranose 1-phosphate + H+  (cytoplasm)
   Genes: HMPREF0660_RS08260 or WP_004360645.1
   MetaNetX MNXR32659

5. UDPglucose-Hexose-1-Phosphate Uridylyltransferase (UGLT), EC 2.7.7.12
   D-galactopyranose 1-phosphate + UDPglucose <-> D-Glucose 1-phosphate + UDP-D-galactose(2-)  (cytoplasm)
   KEGG R00955; MetaNetX MNXR105090

6. UTP-Glucose-1-Phosphate Uridylyltransferase (GALU), EC 2.7.7.9
   D-Glucose 1-phosphate + H+ + UTP <-> Diphosphate + UDPglucose  (cytoplasm)
   MetaNetX MNXR69105

7. UDPglucose 4-Epimerase (UDPG4E), EC 5.1.3.2
   UDPglucose <-> UDP-D-galactose(2-)  (cytoplasm)
   Genes: WP_004359819.1 or WP_004361400.1 or HMPREF0660_RS04680
   KEGG R00291; MetaNetX MNXR105057

8. 1,4-Lactone hydroxyacylhydrolase (LHAH)
   1,4-Lactone + H2O <-> 4-Hydroxyacid + H+  (cytoplasm)
   Genes: WP_036886830.1